A KEGG organism pathway
Organism: Pelobacter propionicus (Prokaryotes > Bacteria > Thermodesulfobacteriota > Pelobacter)
Genes are placed on KEGG's reference pathway by orthology. The organism may not use every step.

## Reaction sequence 1 (genes listed for only part of it)
1) D-Erythrose 4-phosphate <=> 4-Phospho-D-erythronate. Reaction R01825. No gene is listed for this step.
2) 4-Phospho-D-erythronate <=> 2-Oxo-3-hydroxy-4-phosphobutanoate. Reaction R04210. No gene is listed for this step.
3) 2-Oxo-3-hydroxy-4-phosphobutanoate <=> O-Phospho-4-hydroxy-L-threonine. O-Phospho-4-hydroxy-L-threonine + 2-Oxoglutarate <=> 2-Oxo-3-hydroxy-4-phosphobutanoate + L-Glutamate (R05085, EC 2.6.1.52). Catalysed by phosphoserine aminotransferase: Ppro_0735.
4) O-Phospho-4-hydroxy-L-threonine => 2-Amino-3-oxo-4-phosphonooxybutyrate. O-Phospho-4-hydroxy-L-threonine + NAD+ <=> 2-Amino-3-oxo-4-phosphonooxybutyrate + NADH + H+ (R05681, EC 1.1.1.262). Catalysed by 4-hydroxythreonine-4-phosphate dehydrogenase: Ppro_3229.
5) 2-Amino-3-oxo-4-phosphonooxybutyrate => 3-Amino-2-oxopropyl phosphate. 2-Amino-3-oxo-4-phosphonooxybutyrate <=> 3-Amino-2-oxopropyl phosphate + CO2 (R07406, EC 1.1.1.262). Catalysed by 4-hydroxythreonine-4-phosphate dehydrogenase: Ppro_3229.
6) 3-Amino-2-oxopropyl phosphate => Pyridoxine phosphate. 3-Amino-2-oxopropyl phosphate + 1-Deoxy-D-xylulose 5-phosphate <=> Pyridoxine phosphate + Orthophosphate + 2 H2O (R05838, EC 2.6.99.2). Catalysed by pyridoxine 5-phosphate synthase: Ppro_2257.
7) Pyridoxine phosphate => Pyridoxal phosphate. Reaction R00278. No gene is listed for this step.

## Further reactions
* O-Phospho-4-hydroxy-L-threonine => 4-Hydroxy-L-threonine. O-Phospho-4-hydroxy-L-threonine + H2O <=> 4-Hydroxy-L-threonine + Orthophosphate (R05086, EC 4.2.3.1). Catalysed by threonine synthase: Ppro_2395.

This pathway is Vitamin B6 metabolism - Pelobacter propionicus.
KEGG pathway ppd00750
Class: Metabolism > Metabolism of cofactors and vitamins
